Organism: Cetobacterium somerae ATCC BAA-474. Proteins placed by automatic annotation (unreviewed entries).

Sub-pathway: S-methyl-5-thio-alpha-D-ribose 1-phosphate from S-methyl-5'-thioadenosine (hydrolase route)
Step 1 of 2: adenosylhomocysteine nucleosidase (EC 3.2.2.9). Genes: HMPREF0202_00613 (U7VCL1)
  5'-deoxyadenosine + H2O = 5-deoxy-D-ribose + adenine [RHEA:29859]

Not placed at a step:
Other members. Genes: HMPREF0202_00508 (U7VDF7)

Pathway: L-methionine biosynthesis via salvage pathway (amino-acid biosynthesis) in Cetobacterium somerae ATCC BAA-474.
